Toluene degradation in Francisella cf. novicida (strain Fx1)
Subsystem of Path2Models BMID000000142770, a genome-scale metabolic model of Francisella cf. novicida (strain Fx1). It holds 1 reaction and 1 gene.
The model assigns no subsystems; reactions are grouped by the KEGG pathway of their KEGG reaction, so a group may be only a fragment of its pathway. Arrows are two-way because the pipeline did not curate directions.

1. Toluene,NADPH:oxogen oxidoreductase (3-hydroxylating), EC 1.14.13.-
   H2O + 3-phenylphenol + NADP(+) ⇌ H(+) + dioxygen + NADPH + toluene  (intracellular)
   Genes: FNFX1_0358